Pathway: Glycine, serine and threonine metabolism - Mannheimia haemolytica USDA-ARS-USMARC-183
KEGG pathway mhq00260
Organism: Mannheimia haemolytica USDA-ARS-USMARC-183 (Prokaryotes > Bacteria > other Gammaproteobacteria > Mannheimia)
Derived from the reference map by orthology, which does not show that the pathway is active here.
Class: Metabolism > Amino acid metabolism

Serine is derived from 3-phospho-D-glycerate, an intermediate of glycolysis, and glycine is derived from serine. Threonine is an essential amino acid, which animals cannot synthesize. In bacteria and plants, threonine is derived from aspartate.

Threonine biosynthesis, aspartate => homoserine => threonine (module M00018, complete in this genome):
1. L-Aspartate => 4-Phospho-L-aspartate. ATP + L-Aspartate <=> ADP + 4-Phospho-L-aspartate (R00480, EC 2.7.2.4). Catalysed by aspartate kinase: D650_11910; bifunctional aspartokinase / homoserine dehydrogenase 1: D650_7790.
2. 4-Phospho-L-aspartate => L-Aspartate 4-semialdehyde. L-Aspartate 4-semialdehyde + Orthophosphate + NADP+ <=> 4-Phospho-L-aspartate + NADPH + H+ (R02291, EC 1.2.1.11). Catalysed by aspartate-semialdehyde dehydrogenase: asd (D650_17220).
3. L-Aspartate 4-semialdehyde <=> L-Homoserine. L-Homoserine + NAD+ <=> L-Aspartate 4-semialdehyde + NADH + H+ (R01773, EC 1.1.1.3). Catalysed by bifunctional aspartokinase / homoserine dehydrogenase 1: D650_7790. Alternatively: L-Homoserine + NADP+ <=> L-Aspartate 4-semialdehyde + NADPH + H+ (R01775, EC 1.1.1.3). Catalysed by bifunctional aspartokinase / homoserine dehydrogenase 1: D650_7790.
4. L-Homoserine => O-Phospho-L-homoserine. ATP + L-Homoserine <=> ADP + O-Phospho-L-homoserine (R01771, EC 2.7.1.39). Catalysed by homoserine kinase: D650_7780.
5. O-Phospho-L-homoserine => L-Threonine. O-Phospho-L-homoserine + H2O <=> L-Threonine + Orthophosphate (R01466, EC 4.2.3.1). Catalysed by threonine synthase: D650_24360.

Serine biosynthesis, glycerate-3P => serine (module M00020, complete in this genome):
1. 3-Phospho-D-glycerate <=> 3-Phosphonooxypyruvate. 3-Phospho-D-glycerate + NAD+ <=> 3-Phosphonooxypyruvate + NADH + H+ (R01513, EC 1.1.1.95). Catalysed by D-3-phosphoglycerate dehydrogenase / 2-oxoglutarate reductase: D650_23610.
2. 3-Phosphonooxypyruvate <=> O-Phospho-L-serine. O-Phospho-L-serine + 2-Oxoglutarate <=> 3-Phosphonooxypyruvate + L-Glutamate (R04173, EC 2.6.1.52). Catalysed by phosphoserine aminotransferase: D650_15840.
3. O-Phospho-L-serine => L-Serine. O-Phospho-L-serine + H2O <=> L-Serine + Orthophosphate (R00582, EC 3.1.3.3). Catalysed by phosphoserine phosphatase: serB (D650_5950).

Further reactions:
  L-Aspartate 4-semialdehyde => L-2,4-Diaminobutanoate. L-Glutamate + L-Aspartate 4-semialdehyde <=> 2-Oxoglutarate + L-2,4-Diaminobutanoate (R06977, EC 2.6.1.76). Catalysed by diaminobutyrate-2-oxoglutarate transaminase: D650_24770.
  Glycine <=> L-Serine. 5,10-Methylenetetrahydrofolate + Glycine + H2O <=> Tetrahydrofolate + L-Serine (R00945, EC 2.1.2.1). Catalysed by glycine hydroxymethyltransferase: glyA (D650_6350).
  L-Serine => Pyruvate. L-Serine <=> Pyruvate + Ammonia (R00220, EC 4.3.1.17, 4.3.1.19). Catalysed by L-serine dehydratase: D650_19890; threonine dehydratase: ilvA (D650_23640).
  Dihydrolipoylprotein => Lipoylprotein. Dihydrolipoylprotein + NAD+ <=> Lipoylprotein + NADH + H+ (R03815, EC 1.8.1.4). Catalysed by dihydrolipoyl dehydrogenase: lpdA (D650_15980).
  L-2,4-Diaminobutanoate => 1,3-Diaminopropane. L-2,4-Diaminobutanoate <=> 1,3-Diaminopropane + CO2 (R07650, EC 4.1.1.86). Catalysed by L-2,4-diaminobutyrate decarboxylase: D650_24760.
  L-Allothreonine => L-2-Amino-3-oxobutanoic acid. L-Allothreonine + NADP+ <=> L-2-Amino-3-oxobutanoic acid + NADPH + H+ (R10851, EC 1.1.1.381). Catalysed by 3-hydroxy acid dehydrogenase / malonic semialdehyde reductase: D650_13650.
  L-Threonine => 2-Oxobutanoate. L-Threonine <=> 2-Oxobutanoate + Ammonia (R00996, EC 4.3.1.19). Catalysed by threonine dehydratase: ilvA.
  L-Serine <=> D-Serine (R00589, EC 5.1.1.10). Catalysed by amino-acid racemase: D650_4790.
  L-Serine => Phosphatidylserine. CDP-diacylglycerol + L-Serine <=> CMP + Phosphatidylserine (R01800, EC 2.7.8.8). Catalysed by CDP-diacylglycerol---serine O-phosphatidyltransferase: pssA (D650_23520).
  L-Serine => L-Tryptophan. L-Serine + Indoleglycerol phosphate <=> L-Tryptophan + D-Glyceraldehyde 3-phosphate + H2O (R02722, EC 4.2.1.20). Catalysed by tryptophan synthase alpha chain: D650_13630; tryptophan synthase beta chain: trpB (D650_13640).
  D-Glycerate <=> Hydroxypyruvate. D-Glycerate + NAD+ <=> Hydroxypyruvate + NADH + H+ (R01388, EC 1.1.1.29). Catalysed by glycerate dehydrogenase: D650_6170.
  D-Glycerate => 2-Phospho-D-glycerate. D-Glycerate + ATP <=> 2-Phospho-D-glycerate + ADP (R08572, EC 2.7.1.165). Catalysed by glycerate 2-kinase: D650_1760.
  2-Phospho-D-glycerate <=> 3-Phospho-D-glycerate (R01518, EC 5.4.2.11). Catalysed by 2,3-bisphosphoglycerate-dependent phosphoglycerate mutase: D650_14040.

Compounds on the reference map, across all species:
CO2; Ammonia; Pyruvate; Glycine; Glyoxylate; L-Aspartate; L-Serine; L-Tryptophan; L-Cysteine; Tetrahydrofolate; 2-Oxobutanoate; Choline; 5,10-Methylenetetrahydrofolate; Hydroxypyruvate; L-Threonine; 3-Phospho-D-glycerate; Sarcosine; D-Glycerate; L-Homoserine; Creatine; 5-Aminolevulinate; L-Aspartate 4-semialdehyde; Methylglyoxal; Betaine aldehyde; Guanidinoacetate; 2-Phospho-D-glycerate; Betaine; D-Serine; 1,3-Diaminopropane; O-Phospho-L-serine; N,N-Dimethylglycine; O-Phospho-L-homoserine; [Protein]-S8-aminomethyldihydrolipoyllysine; Aminoacetone; Lipoylprotein; L-Cystathionine; Phosphatidylserine; Dihydrolipoylprotein; 4-Phospho-L-aspartate; (R)-1-Aminopropan-2-ol; 3-Phosphonooxypyruvate; L-2,4-Diaminobutanoate; L-2-Amino-3-oxobutanoic acid; L-Allothreonine; Ectoine; N(gamma)-Acetyldiaminobutyrate; 5-Hydroxyectoine; N(alpha)-Acetyl-L-2,4-diaminobutyrate

Modules complete in this genome:
  Serine biosynthesis, glycerate-3P => serine (M00020)
  Threonine biosynthesis, aspartate => homoserine => threonine (M00018)

Related pathways:
  Glycolysis / Gluconeogenesis; Citrate cycle (TCA cycle); Purine metabolism; Alanine, aspartate and glutamate metabolism; Cysteine and methionine metabolism; Valine, leucine and isoleucine biosynthesis; Lysine biosynthesis; Arginine and proline metabolism; Cyanoamino acid metabolism; D-Amino acid metabolism; Glycerophospholipid metabolism; Sphingolipid metabolism; Pyruvate metabolism; Glyoxylate and dicarboxylate metabolism; Propanoate metabolism; Methane metabolism; Porphyrin metabolism; Sulfur metabolism
